MapMan bin: Protein biosynthesis > organelle machinery > plastidial ribosome > large ribosomal subunit proteome > component psRPL14
Species: Triticum turgidum
Database: MapMan bin assignment (PLAZA 5.0)
Identifier: 17.7.2.1.12
Parent bin: Protein biosynthesis > organelle machinery > plastidial ribosome > large ribosomal subunit proteome

Genes assigned to this bin (2):
- TRITD2Bv1G123270
- TRITD7Bv1G175110
